A KEGG organism pathway
Organism: Oceanobacillus sp. 143 (Prokaryotes > Bacteria > Bacillati > Bacillota)
The steps and any description are KEGG's general ones. This genome's genes are matched to them by orthology.

Reaction sequence 1
1) Pyruvate => (S)-2-Acetolactate. (S)-2-Acetolactate + CO2 <=> 2 Pyruvate (R00226, EC 2.2.1.6). Catalysed by acetolactate synthase I/III small subunit: ilvN (CV093_15825).
2) (S)-2-Acetolactate <=> 3-Hydroxy-3-methyl-2-oxobutanoic acid (R05071, EC 1.1.1.86). Catalysed by ketol-acid reductoisomerase: ilvC (CV093_15820).
3) 3-Hydroxy-3-methyl-2-oxobutanoic acid <=> (R)-2,3-Dihydroxy-3-methylbutanoate. (R)-2,3-Dihydroxy-3-methylbutanoate + NADP+ <=> 3-Hydroxy-3-methyl-2-oxobutanoic acid + NADPH + H+ (R04440, EC 1.1.1.86). Catalysed by ketol-acid reductoisomerase: ilvC.
- Alternative to steps 2-3: (S)-2-Acetolactate => (R)-2,3-Dihydroxy-3-methylbutanoate. (R)-2,3-Dihydroxy-3-methylbutanoate + NADP+ <=> (S)-2-Acetolactate + NADPH + H+ (R04439, EC 1.1.1.86). Catalysed by ketol-acid reductoisomerase: ilvC.
4) (R)-2,3-Dihydroxy-3-methylbutanoate => 3-Methyl-2-oxobutanoic acid. (R)-2,3-Dihydroxy-3-methylbutanoate <=> 3-Methyl-2-oxobutanoic acid + H2O (R04441, EC 4.2.1.9). Catalysed by dihydroxy-acid dehydratase: ilvD (CV093_15835).
5) 3-Methyl-2-oxobutanoic acid => L-Valine. L-Valine + 2-Oxoglutarate <=> 3-Methyl-2-oxobutanoic acid + L-Glutamate (R01214, EC 2.6.1.42). Catalysed by branched-chain amino acid aminotransferase: CV093_15855.
6) New starting compound: 2-Oxobutanoate => (S)-2-Aceto-2-hydroxybutanoate. Pyruvate + 2-Oxobutanoate <=> (S)-2-Aceto-2-hydroxybutanoate + CO2 (R08648, EC 2.2.1.6). Catalysed by acetolactate synthase I/III small subunit: ilvN.
7) (S)-2-Aceto-2-hydroxybutanoate <=> (R)-3-Hydroxy-3-methyl-2-oxopentanoate (R05069, EC 1.1.1.86). Catalysed by ketol-acid reductoisomerase: ilvC.
8) (R)-3-Hydroxy-3-methyl-2-oxopentanoate <=> (R)-2,3-Dihydroxy-3-methylpentanoate. (R)-2,3-Dihydroxy-3-methylpentanoate + NADP+ <=> (R)-3-Hydroxy-3-methyl-2-oxopentanoate + NADPH + H+ (R05068, EC 1.1.1.86). Catalysed by ketol-acid reductoisomerase: ilvC.
9) (R)-2,3-Dihydroxy-3-methylpentanoate => (S)-3-Methyl-2-oxopentanoic acid. (R)-2,3-Dihydroxy-3-methylpentanoate <=> (S)-3-Methyl-2-oxopentanoic acid + H2O (R05070, EC 4.2.1.9). Catalysed by dihydroxy-acid dehydratase: ilvD.
10) (S)-3-Methyl-2-oxopentanoic acid => L-Isoleucine. L-Isoleucine + 2-Oxoglutarate <=> (S)-3-Methyl-2-oxopentanoic acid + L-Glutamate (R02199, EC 2.6.1.42). Catalysed by branched-chain amino acid aminotransferase: CV093_15855.

Reaction sequence 2 (genes listed for only part of it)
1) Pyruvate => (R)-2-Methylmalate. Reaction R07399. No gene is listed for this step.
2) (R)-2-Methylmalate => 2-Methylmaleate. (R)-2-Methylmalate <=> 2-Methylmaleate + H2O (R03896, EC 4.2.1.35). Catalysed by 3-isopropylmalate/(R)-2-methylmalate dehydratase large subunit: leuC (CV093_15805); 3-isopropylmalate/(R)-2-methylmalate dehydratase small subunit: leuD (CV093_15800).
3) 2-Methylmaleate => D-erythro-3-Methylmalate. 2-Methylmaleate + H2O <=> D-erythro-3-Methylmalate (R03898, EC 4.2.1.35). Catalysed by 3-isopropylmalate/(R)-2-methylmalate dehydratase large subunit: leuC; 3-isopropylmalate/(R)-2-methylmalate dehydratase small subunit: leuD.
4) D-erythro-3-Methylmalate => 2-Oxobutanoate. 2-Oxobutanoate + CO2 + NADH + H+ <=> D-erythro-3-Methylmalate + NAD+ (R00994, EC 1.1.1.85). Catalysed by 3-isopropylmalate dehydrogenase: leuB (CV093_15810).

Reaction sequence 3 (genes listed for only part of it)
1) 3-Methyl-2-oxobutanoic acid + Acetyl-CoA => alpha-Isopropylmalate. Reaction R01213. No gene is listed for this step.
2) alpha-Isopropylmalate <=> (2R,3S)-3-Isopropylmalate. alpha-Isopropylmalate <=> 2-Isopropylmaleate + H2O (R03968, EC 4.2.1.33). Catalysed by 3-isopropylmalate/(R)-2-methylmalate dehydratase large subunit: leuC; 3-isopropylmalate/(R)-2-methylmalate dehydratase small subunit: leuD. Then: (2R,3S)-3-Isopropylmalate <=> 2-Isopropylmaleate + H2O (R04001, EC 4.2.1.33). Catalysed by 3-isopropylmalate/(R)-2-methylmalate dehydratase large subunit: leuC; 3-isopropylmalate/(R)-2-methylmalate dehydratase small subunit: leuD.
3) (2R,3S)-3-Isopropylmalate => 4-Methyl-2-oxopentanoate. (2R,3S)-3-Isopropylmalate + NAD+ <=> (2S)-2-Isopropyl-3-oxosuccinate + NADH + H+ (R04426, EC 1.1.1.85). Catalysed by 3-isopropylmalate dehydrogenase: leuB. Then: 4-Methyl-2-oxopentanoate + CO2 <=> (2S)-2-Isopropyl-3-oxosuccinate (R01652). Non-enzymatic.

Further reactions
- L-Threonine => 2-Oxobutanoate. L-Threonine <=> 2-Oxobutanoate + Ammonia (R00996, EC 4.3.1.19). Catalysed by threonine dehydratase: ilvA (CV093_15795).
- L-Leucine <=> 4-Methyl-2-oxopentanoate. L-Leucine + 2-Oxoglutarate <=> 4-Methyl-2-oxopentanoate + L-Glutamate (R01090, EC 2.6.1.42). Catalysed by branched-chain amino acid aminotransferase: CV093_15855.

This pathway is Valine, leucine and isoleucine biosynthesis - Oceanobacillus sp. 143.
KEGG pathway ocb00290
Class: Metabolism > Amino acid metabolism
